# Glycosphingolipid biosynthesis - ganglio series - Cajanus cajan (pigeon pea)
KEGG pathway ccaj00604
Organism: Cajanus cajan (pigeon pea) (Eukaryotes > Plants > Eudicots > Pea family)
Genes are placed on KEGG's reference pathway by orthology. The organism may not use every step.
Class: Metabolism > Glycan biosynthesis and metabolism

Reactions:
* GM1 => GM2. GM1 + H2O <=> GM2 + D-Galactose (R06010, EC 3.2.1.23). Catalysed by beta-galactosidase: BGAL17 (109805759).
* GM2 => GM3. GM2 + H2O <=> GM3 + N-Acetyl-D-galactosamine (R06004, EC 3.2.1.52). Catalysed by hexosaminidase: 109790088, 109790975, 109791394, 109792179, HEXO1 (109812395).
